Trehalose Degradation I (Low Osmolarity) (SMP0122258, PW123566)

Organism: Pseudomonas aeruginosa
Category: Metabolite Pathway / Metabolic
Propagated by homology from SMP0002109

Reactions and transport:
1. α,α-trehalose [Periplasmic Space] + HPr - phosphorylated [Cytosol] => α,α-Trehalose 6-phosphate [Cytosol] + HPr [Cytosol]; enzyme: trehalose PTS permease in Inner Membrane; EC 2.7.1.69
2. Water + α,α-Trehalose 6-phosphate => β-D-Glucopyranuronic acid + β-D-Glucose 6-phosphate; EC 3.2.1.93
3. β-D-Glucopyranuronic acid + Adenosine triphosphate => Adenosine diphosphate + Hydrogen Ion + Glucose 6-phosphate; enzyme: Glucokinase (glk)

Linked pathways:
Pentose Phosphate (SMP0121065) via β-D-Glucose 6-phosphate

Proteins:
Glucokinase (glk, Q02PZ9)

Metabolites:
Adenosine diphosphate; Adenosine triphosphate; Glucose 6-phosphate; Hydrogen Ion; Water; α,α-Trehalose 6-phosphate; α,α-trehalose; β-D-Glucopyranuronic acid; β-D-Glucose 6-phosphate

Description:
In E.coli, trehalose can be only synthesized with high osmolarity, and if the osmolarity is low, then the source of trehalose can be only obtained from external via transportation with trehalose PTS permease. However, sugar can be degraded with both low or high osmolarity in E.coli. Glucokinase can phosphorylate free gluocose into glucose-6-phosphate and both glucose-6-phosphate moieties enter glycolysis.